Phytohormone action > brassinosteroid > perception and signal transduction > scaffold protein (TTL)
Zea mays, MapMan bin assignment (PLAZA 5.0)

Identifier: 11.3.2.5
Parent bin: Phytohormone action > brassinosteroid > perception and signal transduction

Genes assigned to this bin (4):
LOC100502390 LOC100191407 LOC100285724 LOC100193843
